L-proline biosynthesis in Blastochloris sulfoviridis

Class: Amino-acid biosynthesis. Proteins placed by automatic annotation (unreviewed entries).

Sub-pathway: L-glutamate 5-semialdehyde from L-glutamate
Step 1 of 2: glutamate 5-kinase (EC 2.7.2.11). Genes: proB (F1193_01100, A0A5M6I4Z6)
  L-glutamate + ATP = L-glutamyl 5-phosphate + ADP [RHEA:14877]
Step 2 of 2: glutamate-5-semialdehyde dehydrogenase (EC 1.2.1.41). Genes: proA (F1193_09820, A0A5M6HZ83)
  L-glutamate 5-semialdehyde + phosphate + NADP(+) = L-glutamyl 5-phosphate + NADPH + H(+) [RHEA:19541]

Sub-pathway: L-proline from L-glutamate 5-semialdehyde
Step 1 of 1: pyrroline-5-carboxylate reductase (EC 1.5.1.2). Genes: proC (F1193_06310, A0A5M6I207)
  L-proline + NADP(+) = (S)-1-pyrroline-5-carboxylate + NADPH + 2 H(+) [RHEA:14109]
  L-proline + NAD(+) = (S)-1-pyrroline-5-carboxylate + NADH + 2 H(+) [RHEA:14105]
